FMN biosynthesis in Spathaspora passalidarum NRRL Y-27907

Class: Cofactor biosynthesis. Proteins placed by automatic annotation (unreviewed entries).

Other members. Genes: SPAPADRAFT_59720 (G3AHY1)
